Organism: Aureobasidium melanogenum CBS 110374. Proteins placed by automatic annotation (unreviewed entries).

Sub-pathway: 2-dehydro-3-deoxy-D-gluconate from pectin
Step 1 of 5: pectinesterase (EC 3.1.1.11). Genes: M437DRAFT_64312 (A0A074WQJ5)
  [(1->4)-alpha-D-galacturonosyl methyl ester](n) + n H2O = [(1->4)-alpha-D-galacturonosyl](n) + n methanol + n H(+) [RHEA:22380]

Not placed at a step:
Other members. Genes: M437DRAFT_79356 (A0A074VG92), M437DRAFT_40705 (A0A074VYY2)

Pathway: pectin degradation (glycan metabolism) in Aureobasidium melanogenum CBS 110374.
